Glutathione metabolism - Cupriavidus campinensis
KEGG pathway ccam00480
Organism: Cupriavidus campinensis (Prokaryotes > Bacteria > Betaproteobacteria > Cupriavidus)
Derived from the reference map by orthology, which does not show that the pathway is active here.
Class: Metabolism > Metabolism of other amino acids

## Glutathione biosynthesis, glutamate => glutathione (module M00118, complete in this genome)
1) L-Glutamate => gamma-L-Glutamyl-L-cysteine. ATP + L-Glutamate + L-Cysteine <=> ADP + Orthophosphate + gamma-L-Glutamyl-L-cysteine (R00894, EC 6.3.2.2). Catalysed by glutamate---cysteine ligase: gshA (M5D45_01385).
2) gamma-L-Glutamyl-L-cysteine => Glutathione. ATP + gamma-L-Glutamyl-L-cysteine + Glycine <=> ADP + Orthophosphate + Glutathione (R00497, EC 6.3.2.3). Catalysed by glutathione synthase: gshB (M5D45_01390).

## Further reactions
  5-Oxoproline => L-Glutamate. ATP + 5-Oxoproline + 2 H2O <=> ADP + Orthophosphate + L-Glutamate (R00251, EC 3.5.2.9). Catalysed by 5-oxoprolinase (ATP-hydrolysing) subunit A: pxpA (M5D45_00420); 5-oxoprolinase (ATP-hydrolysing) subunit B: pxpB (M5D45_00410); 5-oxoprolinase (ATP-hydrolysing) subunit C: M5D45_00415.
  NADPH + Glutathione disulfide => NADP+ + Glutathione. 2 Glutathione + NADP+ <=> Glutathione disulfide + NADPH + H+ (R00115, EC 1.8.1.7). Catalysed by glutathione reductase (NADPH): M5D45_17400.
  Glutathione => Glutathione disulfide. Hydrogen peroxide + 2 Glutathione <=> Glutathione disulfide + 2 H2O (R00274, EC 1.11.1.9). Catalysed by glutathione peroxidase: M5D45_00170, M5D45_14030.
  Glutathione => Cys-Gly + L-Glutamate. Glutathione + H2O <=> Cys-Gly + L-Glutamate (R00494, EC 3.4.19.13). Catalysed by gamma-glutamyltranspeptidase / glutathione hydrolase: M5D45_04815, M5D45_06850, ggt (M5D45_12295), M5D45_22815, M5D45_26325.
  Cys-Gly => Glycine + L-Cysteine. Cys-Gly + H2O <=> L-Cysteine + Glycine (R00899, EC 3.4.11.1, 3.4.11.2). Catalysed by leucyl aminopeptidase: M5D45_13320; aminopeptidase N: pepN (M5D45_04335).
  Glutathione + L-Amino acid => (5-L-Glutamyl)-L-amino acid + Cys-Gly. Glutathione + L-Amino acid <=> Cys-Gly + (5-L-Glutamyl)-L-amino acid (R01262, EC 2.3.2.2). Catalysed by gamma-glutamyltranspeptidase / glutathione hydrolase: M5D45_04815, M5D45_06850, ggt, M5D45_22815, M5D45_26325.
  RX + Glutathione => R-S-Glutathione. RX + Glutathione <=> Halide + R-S-Glutathione (R03522, EC 2.5.1.18). Catalysed by glutathione S-transferase: M5D45_01055, M5D45_04840, M5D45_07215, M5D45_11735, M5D45_12690, gstA (M5D45_16260), M5D45_26300.
  R-S-Glutathione => R-S-Cysteinylglycine + L-Glutamate. R-S-Glutathione + H2O <=> R-S-Cysteinylglycine + L-Glutamate (R03916, EC 2.3.2.2). Catalysed by gamma-glutamyltranspeptidase / glutathione hydrolase: M5D45_04815, M5D45_06850, ggt, M5D45_22815, M5D45_26325.
  R-S-Cysteinylglycine => S-Substituted L-cysteine + Glycine. R-S-Cysteinylglycine + H2O <=> S-Substituted L-cysteine + Glycine (R04951, EC 3.4.11.1, 3.4.11.2). Catalysed by leucyl aminopeptidase: M5D45_13320; aminopeptidase N: pepN.
  Glutathione <=> Cys-Gly + 5-Oxoproline (R11861, EC 4.3.2.7). Catalysed by glutathione-specific gamma-glutamylcyclotransferase: M5D45_12360.
  Glutathione => Glutathione disulfide. 2 Glutathione + ROOH <=> Glutathione disulfide + H2O + ROH (R12578, EC 1.11.1.27). Catalysed by glutathione-dependent peroxiredoxin: M5D45_25810; glutaredoxin/glutathione-dependent peroxiredoxin: M5D45_14680.
  NADP+ => NADPH. Isocitrate + NADP+ <=> 2-Oxoglutarate + CO2 + NADPH + H+ (R00267, EC 1.1.1.42). Catalysed by isocitrate dehydrogenase: icd (M5D45_13835), M5D45_18905.
  NADP+ => NADPH. beta-D-Glucose 6-phosphate + NADP+ <=> D-Glucono-1,5-lactone 6-phosphate + NADPH + H+ (R02736, EC 1.1.1.363, 1.1.1.49). Catalysed by glucose-6-phosphate 1-dehydrogenase: zwf (M5D45_28920).
  Putrescine => Spermidine. S-Adenosylmethioninamine + Putrescine <=> 5'-Methylthioadenosine + Spermidine (R01920, EC 2.5.1.16). Catalysed by spermidine synthase: M5D45_14295.
  Cadaverine => Aminopropylcadaverine. S-Adenosylmethioninamine + Cadaverine <=> 5'-Methylthioadenosine + Aminopropylcadaverine (R08359, EC 2.5.1.16). Catalysed by spermidine synthase: M5D45_14295.

## Modules complete in this genome
  Glutathione biosynthesis, glutamate => glutathione (M00118)
